phospholipid biosynthesis I

Organism: Escherichia coli Nissle 1917
Source: ECOL316435-WGSCyc 22.0 (computationally predicted pathway/genome database)

Identifier: PHOSLIPSYN-PWY
Synonyms: phospholipid biosynthesis
Pathway class: Phospholipid Biosynthesis
Sub-pathways: cardiolipin biosynthesis III; CDP-diacylglycerol biosynthesis II; phosphatidylethanolamine biosynthesis I; cardiolipin biosynthesis I; CDP-diacylglycerol biosynthesis I
Evidence: computational

Reactions in order:
[CDP-diacylglycerol biosynthesis II]
1. dihydroxyacetone phosphate + NAD(P)H + H+ => sn-glycerol-3-phosphate + NAD(P)+ (EC 1.1.1.94; GLYC3PDEHYDROGBIOSYN-RXN)
   enzyme: Glycerol-3-phosphate dehydrogenase [NAD(P)+], encoded by GNBM-2202
2. an acyl-[acyl-carrier protein] + sn-glycerol-3-phosphate => a 1-acyl-sn-glycerol 3-phosphate + a holo-[acyl-carrier protein] (EC 2.3.1.15; RXN-10462)
   enzyme: Glycerol-3-phosphate acyltransferase, encoded by GNBM-3820
3. a 1-acyl-sn-glycerol 3-phosphate + an acyl-[acyl-carrier protein] => a 1,2-diacyl-sn-glycerol 3-phosphate + a holo-[acyl-carrier protein] (EC 2.3.1.51; 1-ACYLGLYCEROL-3-P-ACYLTRANSFER-RXN)
   enzyme: 1-acyl-sn-glycerol-3-phosphate acyltransferase, encoded by GNBM-1218
4. CTP + a 1,2-diacyl-sn-glycerol 3-phosphate + H+ => a CDP-diacylglycerol + diphosphate (EC 2.7.7.41; CDPDIGLYSYN-RXN)
   enzyme: Phosphatidate cytidylyltransferase, encoded by GNBM-3679, GNBM-4241
[phosphatidylethanolamine biosynthesis I]
5. a CDP-diacylglycerol + L-serine => CMP + a 3-O-sn-phosphatidyl-L-serine + H+ (EC 2.7.8.8; PHOSPHASERSYN-RXN)
   enzyme: CDP-diacylglycerol--serine O-phosphatidyltransferase, encoded by GNBM-557
6. a 3-O-sn-phosphatidyl-L-serine + H+ => an L-1-phosphatidylethanolamine + CO2 (EC 4.1.1.65; PHOSPHASERDECARB-RXN)
   enzyme: Phosphatidylserine decarboxylase, encoded by GNBM-2733
[cardiolipin biosynthesis III]
7. a CDP-diacylglycerol + sn-glycerol-3-phosphate => CMP + 1-(3-sn-phosphatidyl)-sn-glycerol 3-phosphate + H+ (EC 2.7.8.5; PHOSPHAGLYPSYN-RXN)
   enzyme: CDP-diacylglycerol--glycerol-3-phosphate 3-phosphatidyltransferase, encoded by GNBM-1004, GNBM-4240
   enzyme: Putative phosphatidylglycerophosphate synthase, encoded by GNBM-792
8. 1-(3-sn-phosphatidyl)-sn-glycerol 3-phosphate + H2O => an L-1-phosphatidyl-sn-glycerol + phosphate (EC 3.1.3.27; PGPPHOSPHA-RXN)
   enzyme: Phosphatidylglycerophosphatase B, encoded by GNBM-2559
   enzyme: Phosphatidylglycerophosphatase A, encoded by GNBM-1535
9. an L-1-phosphatidyl-sn-glycerol + an L-1-phosphatidylethanolamine => a cardiolipin + ethanolamine (EC 2.7.8.41; RXN0-7012)
   enzyme: Cardiolipin synthetase, encoded by GNBM-2530, GNBM-1869, GNBM-3954
[cardiolipin biosynthesis I]
10. 2 L-1-phosphatidyl-sn-glycerol => a cardiolipin + glycerol (EC 2.7.8; CARDIOLIPSYN-RXN)
   enzyme: Cardiolipin synthetase, encoded by GNBM-3954, GNBM-1869, GNBM-2530
   follows step 8
[CDP-diacylglycerol biosynthesis I]
11. a long-chain acyl-CoA + sn-glycerol-3-phosphate => a 1-acyl-sn-glycerol 3-phosphate + coenzyme A (EC 2.3.1.15; RXN-1381)
   enzyme: Glycerol-3-phosphate acyltransferase, encoded by GNBM-3820
   follows step 1
12. a long-chain acyl-CoA + a 1-acyl-sn-glycerol 3-phosphate => a 1,2-diacyl-sn-glycerol 3-phosphate + coenzyme A (EC 2.3.1.51; RXN-1623)
   enzyme: 1-acyl-sn-glycerol-3-phosphate acyltransferase, encoded by GNBM-1218
   enzyme: FIG143263: Glycosyl transferase / Lysophospholipid acyltransferase, encoded by GNBM-4618

Genes (16): GNBM-2202, GNBM-3820, GNBM-1218, GNBM-3679, GNBM-4241, GNBM-557, GNBM-2733, GNBM-1004, GNBM-792, GNBM-4240, GNBM-2559, GNBM-1535, GNBM-2530, GNBM-1869, GNBM-3954, GNBM-4618
